Organism: Paraburkholderia largidicola. Proteins placed by automatic annotation (unreviewed entries).

Sub-pathway: GMP from XMP (L-Gln route)
Step 1 of 1: GMP synthase (glutamine-hydrolyzing) (EC 6.3.5.2). Genes: guaA (PPGU16_12990, A0A7I8BHW6)
  XMP + L-glutamine + ATP + H2O = GMP + L-glutamate + AMP + diphosphate + 2 H(+) [RHEA:11680]

Pathway: GMP biosynthesis (purine metabolism) in Paraburkholderia largidicola.
